Organism: Eleutherodactylus coqui. Proteins placed by automatic annotation (unreviewed entries).

Sub-pathway: FMN from riboflavin (ATP route)
Step 1 of 1: riboflavin kinase (EC 2.7.1.26). Genes: GDO78_006923 (A0A8J6KCM5)
  riboflavin + ATP = FMN + ADP + H(+) [RHEA:14357]

Pathway: FMN biosynthesis (cofactor biosynthesis) in Eleutherodactylus coqui.
